A KEGG organism pathway
Organism: Pseudomonas amygdali (Prokaryotes > Bacteria > other Gammaproteobacteria > Pseudomonas)
Derived from the reference map by orthology, which does not show that the pathway is active here.

Reaction sequence 1:
Step 1: beta-D-Glucose 6-phosphate => D-Glucono-1,5-lactone 6-phosphate. beta-D-Glucose 6-phosphate + NADP+ <=> D-Glucono-1,5-lactone 6-phosphate + NADPH + H+ (R02736, EC 1.1.1.363, 1.1.1.49). Catalysed by glucose-6-phosphate 1-dehydrogenase: BKM19_017565, zwf (BKM19_008470). Alternatively: beta-D-Glucose 6-phosphate + NAD+ <=> D-Glucono-1,5-lactone 6-phosphate + NADH + H+ (R10907, EC 1.1.1.363). Catalysed by glucose-6-phosphate 1-dehydrogenase: BKM19_017565, zwf.
Step 2: D-Glucono-1,5-lactone 6-phosphate => 6-Phospho-D-gluconate. D-Glucono-1,5-lactone 6-phosphate + H2O <=> 6-Phospho-D-gluconate (R02035, EC 3.1.1.31). Catalysed by 6-phosphogluconolactonase: pgl (BKM19_008475); 6-phosphogluconolactonase: BKM19_015495, BKM19_021325.
Step 3: 6-Phospho-D-gluconate => D-Ribulose 5-phosphate. 6-Phospho-D-gluconate + NADP+ <=> D-Ribulose 5-phosphate + CO2 + NADPH + H+ (R01528, EC 1.1.1.44). Catalysed by 6-phosphogluconate dehydrogenase: gnd (BKM19_017570). Alternatively: 6-Phospho-D-gluconate + NAD+ <=> D-Ribulose 5-phosphate + CO2 + NADH + H+ (R10221, EC 1.1.1.343). Catalysed by 6-phosphogluconate dehydrogenase: gnd.
Step 4: D-Ribulose 5-phosphate <=> D-Xylulose 5-phosphate (R01529, EC 5.1.3.1). Catalysed by ribulose-phosphate 3-epimerase: BKM19_026850.
Step 5: From the product of step 3: D-Ribulose 5-phosphate <=> D-Ribose 5-phosphate. D-Ribose 5-phosphate <=> D-Ribulose 5-phosphate (R01056, EC 5.3.1.6). Catalysed by ribose 5-phosphate isomerase A: BKM19_028215; ribose 5-phosphate isomerase B: rpiB (BKM19_015885).
Step 6: D-Ribose 5-phosphate + D-Xylulose 5-phosphate <=> Sedoheptulose 7-phosphate + D-Glyceraldehyde 3-phosphate. Sedoheptulose 7-phosphate + D-Glyceraldehyde 3-phosphate <=> D-Ribose 5-phosphate + D-Xylulose 5-phosphate (R01641, EC 2.2.1.1). Catalysed by transketolase: tkt (BKM19_027765), BKM19_008805, BKM19_008810.
Step 7: Sedoheptulose 7-phosphate + D-Glyceraldehyde 3-phosphate <=> D-Erythrose 4-phosphate + D-Fructose 6-phosphate (R08575, EC 2.2.1.2). Catalysed by transaldolase: tal (BKM19_011945).
Step 8: D-Erythrose 4-phosphate + D-Xylulose 5-phosphate <=> D-Fructose 6-phosphate + D-Glyceraldehyde 3-phosphate. D-Fructose 6-phosphate + D-Glyceraldehyde 3-phosphate <=> D-Erythrose 4-phosphate + D-Xylulose 5-phosphate (R01067, EC 2.2.1.1). Catalysed by transketolase: tkt, BKM19_008805, BKM19_008810.
Step 9: D-Fructose 6-phosphate <=> alpha-D-Glucose 6-phosphate. alpha-D-Glucose 6-phosphate <=> D-Fructose 6-phosphate (R13199, EC 5.3.1.9). Catalysed by glucose-6-phosphate isomerase: BKM19_006650.
Step 10: alpha-D-Glucose 6-phosphate <=> beta-D-Glucose 6-phosphate (R02739, EC 5.3.1.9). Catalysed by glucose-6-phosphate isomerase: BKM19_006650.

Reaction sequence 2:
Step 1: beta-D-Glucose 6-phosphate => D-Glucono-1,5-lactone 6-phosphate. Reaction R02736 (BKM19_017565, zwf), as in step 1 of reaction sequence 1.
Step 2: D-Glucono-1,5-lactone 6-phosphate => 6-Phospho-D-gluconate. Reaction R02035 (pgl, BKM19_015495, BKM19_021325), as in step 2 of reaction sequence 1.
Step 3: 6-Phospho-D-gluconate => 2-Dehydro-3-deoxy-6-phospho-D-gluconate. 6-Phospho-D-gluconate <=> 2-Dehydro-3-deoxy-6-phospho-D-gluconate + H2O (R02036, EC 4.2.1.12). Catalysed by phosphogluconate dehydratase: BKM19_008400.
Step 4: 2-Dehydro-3-deoxy-6-phospho-D-gluconate <=> D-Glyceraldehyde 3-phosphate + Pyruvate (R05605, EC 4.1.2.14). Catalysed by 2-dehydro-3-deoxyphosphogluconate aldolase / (4S)-4-hydroxy-2-oxoglutarate aldolase: BKM19_008480.

Further reactions:
* D-Fructose 1,6-bisphosphate <=> D-Glyceraldehyde 3-phosphate. D-Fructose 1,6-bisphosphate <=> Glycerone phosphate + D-Glyceraldehyde 3-phosphate (R01068, EC 4.1.2.13). Catalysed by fructose-bisphosphate aldolase, class II: fba (BKM19_027735).
* D-Ribose 5-phosphate <=> 5-Phospho-alpha-D-ribose 1-diphosphate. ATP + D-Ribose 5-phosphate <=> AMP + 5-Phospho-alpha-D-ribose 1-diphosphate (R01049, EC 2.7.6.1). Catalysed by ribose-phosphate pyrophosphokinase: BKM19_007415.
* 2-Dehydro-3-deoxy-D-gluconate => 2-Dehydro-3-deoxy-6-phospho-D-gluconate. ATP + 2-Dehydro-3-deoxy-D-gluconate <=> ADP + 2-Dehydro-3-deoxy-6-phospho-D-gluconate (R01541, EC 2.7.1.45). Catalysed by 2-dehydro-3-deoxygluconokinase: BKM19_015580.
* D-Fructose 1,6-bisphosphate => D-Fructose 6-phosphate. D-Fructose 1,6-bisphosphate + H2O <=> D-Fructose 6-phosphate + Orthophosphate (R00762, EC 3.1.3.11). Catalysed by fructose-1,6-bisphosphatase I: BKM19_003375.
* alpha-D-Glucose 6-phosphate <=> beta-D-Fructose 6-phosphate (R02740, EC 5.3.1.9). Catalysed by glucose-6-phosphate isomerase: BKM19_006650.
* D-Gluconic acid => 6-Phospho-D-gluconate. ATP + D-Gluconic acid <=> ADP + 6-Phospho-D-gluconate (R01737, EC 2.7.1.12). Catalysed by gluconokinase: BKM19_019505.
* D-Gluconic acid <=> 2-Keto-D-gluconic acid. D-Gluconic acid + NADP+ <=> 2-Keto-D-gluconic acid + NADPH + H+ (R01739, EC 1.1.1.215). Catalysed by glyoxylate/hydroxypyruvate/2-ketogluconate reductase: BKM19_007985.
* D-Ribose <=> D-Ribose 5-phosphate. ATP + D-Ribose <=> ADP + D-Ribose 5-phosphate (R01051, EC 2.7.1.15). Catalysed by ribokinase: rbsK (BKM19_011785), rbsK (BKM19_013515).
* alpha-D-Ribose 1-phosphate <=> D-Ribose 5-phosphate (R01057, EC 5.4.2.2). Catalysed by phosphoglucomutase: BKM19_017355; phosphomannomutase / phosphoglucomutase: BKM19_002585.
* beta-D-Glucose <=> D-Glucono-1,5-lactone. beta-D-Glucose + NAD+ <=> D-Glucono-1,5-lactone + NADH + H+ (R01520, EC 1.1.1.47). Catalysed by glucose 1-dehydrogenase: BKM19_014350.
* beta-D-Glucose <=> D-Glucono-1,5-lactone. beta-D-Glucose + NADP+ <=> D-Glucono-1,5-lactone + NADPH + H+ (R01521, EC 1.1.1.47). Catalysed by glucose 1-dehydrogenase: BKM19_014350.
* 2-Amino-2-deoxy-D-gluconate => 2-Dehydro-3-deoxy-D-gluconate. 2-Amino-2-deoxy-D-gluconate <=> 2-Dehydro-3-deoxy-D-gluconate + Ammonia (R01544, EC 4.3.1.9). Catalysed by glucosaminate ammonia-lyase: trxB (BKM19_007795).
* 2-Deoxy-D-ribose 5-phosphate <=> D-Glyceraldehyde 3-phosphate. 2-Deoxy-D-ribose 5-phosphate <=> D-Glyceraldehyde 3-phosphate + Acetaldehyde (R01066, EC 4.1.2.4). Catalysed by deoxyribose-phosphate aldolase: BKM19_011750, deoC (BKM19_006720).
* Deoxyribose <=> 2-Deoxy-D-ribose 5-phosphate. 2-Deoxy-D-ribose 5-phosphate + ADP <=> Deoxyribose + ATP (R02750, EC 2.7.1.15, 2.7.1.229). Catalysed by ribokinase: rbsK.
* D-Glucose => D-Glucono-1,5-lactone. D-Glucose + Ubiquinone <=> D-Glucono-1,5-lactone + Ubiquinol (R06620, EC 1.1.5.2). Catalysed by quinoprotein glucose dehydrogenase: BKM19_015895, BKM19_023275.
* D-Ribose 1,5-bisphosphate => 5-Phospho-alpha-D-ribose 1-diphosphate. D-Ribose 1,5-bisphosphate + ATP <=> 5-Phospho-alpha-D-ribose 1-diphosphate + ADP (R06836, EC 2.7.4.23). Catalysed by ribose 1,5-bisphosphokinase: BKM19_014100.

This pathway is Pentose phosphate pathway - Pseudomonas amygdali.
KEGG pathway pamg00030
Class: Metabolism > Carbohydrate metabolism

The pentose phosphate pathway is a process of glucose turnover that produces NADPH as reducing equivalents and pentoses as essential parts of nucleotides. There are two different phases in the pathway. One is irreversible oxidative phase in which glucose-6P is converted to ribulose-5P by oxidative decarboxylation, and NADPH is generated. The other is reversible non-oxidative phase in which phosphorylated sugars are interconverted to generate xylulose-5P, ribulose-5P, and ribose-5P. Phosphoribosyl pyrophosphate (PRPP) formed from ribose-5P is an activated compound used in the biosynthesis of histidine and purine/pyrimidine nucleotides. This pathway map also shows the Entner-Doudoroff pathway where 6-P-gluconate is dehydrated and then cleaved into pyruvate and glyceraldehyde-3P.

Modules complete in this genome:
* Pentose phosphate pathway (Pentose phosphate cycle) (M00004)
* PRPP biosynthesis, ribose-5P => PRPP (M00005)
* Pentose phosphate pathway, oxidative phase, glucose-6P => ribulose-5P (M00006)
* Pentose phosphate pathway, non-oxidative phase, fructose-6P => ribose-5P (M00007)
* Entner-Doudoroff pathway, glucose-6P => glyceraldehyde-3P + pyruvate (M00008)
